Methane metabolism in unclassified Lachnoclostridium (metagenomic species pangenome msp_0770)
Subsystem of Gut microbiome atlas model msp_0770, a genome-scale metabolic model of unclassified Lachnoclostridium (metagenomic species pangenome msp_0770). It holds 5 reactions.
The model file names no subsystems; reactions are grouped by the subsystem or pathway that their identifiers have in BiGG, VMH, KEGG or MetaCyc, so a group may be only a fragment of its pathway.

- H2O + CO + Oxidizedferredoxin <=> CO2 + 3 H+ + Reducedferredoxin in the cytosol. carbon-monoxide,water:ferredoxin oxidoreductase (EC 1.2.7.4), no gene assigned.
- H2O + Formylmethanofuran <=> Formate + Methanofuran in the cytosol. rxn07849 (EC 1.2.99.5), no gene assigned.
- ATP + D-fructose-6-phosphate => ADP + D-fructose-1,6-bisphosphate in the cytosol. ATP:D-fructose-6-phosphate 1-phosphotransferase (EC 2.7.1.11), no gene assigned.
- H2O + D-fructose-1,6-bisphosphate => Phosphate + H+ + D-fructose-6-phosphate in the cytosol. D-Fructose-1,6-bisphosphate 1-phosphohydrolase (EC 3.1.3.11), no gene assigned.
- D-fructose-1,6-bisphosphate <=> Glycerone-phosphate + Glyceraldehyde3-phosphate in the cytosol. D-Fructose-1,6-bisphosphate D-glyceraldehyde-3-phosphate-lyase (EC 4.1.2.13), no gene assigned.